Hydrolases: acting on acid anhydrides (EC 3.6) in the metabolic network bigg_iAM_Pf480 of Plasmodium falciparum (isolate 3D7)

- Guanosine-5'-triphosphate,3'-diphosphate diphosphatase (GTPDPDP): guanosine 3'-diphosphate 5'-triphosphate + H2O => guanosine 3',5'-bis(diphosphate) + H(+) + phosphate [cytoplasm]. Genes: PF3D7_1402000. EC 3.6.1.40
- Inorganic triphosphatase (PPA2): triphosphate + H2O => diphosphate + phosphate [cytoplasm]. Genes: PF3D7_1402000. EC 3.6.1.25
- Thiamin pyrophosphatase (TDP): thiamine diphosphate + H2O => H(+) + thiamine phosphate + phosphate [cytoplasm]. Genes: PNPase. EC 3.6.1.15
- Inorganic diphosphatase (PPA): diphosphate + H2O => H(+) + 2 phosphate [cytoplasm]. Genes: PPase or VP2 or VP1. EC 3.6.1.1
- Inorganic diphosphatase (PPAm): diphosphate + H2O => H(+) + 2 phosphate [mitochondrion]. Genes: PPase or VP2 or VP1. EC 3.6.1.1
- Inorganic diphosphatase (IDP_h): diphosphate + H2O => H(+) + 2 phosphate [chloroplast]. Genes: PPase or VP2 or VP1. EC 3.6.1.1
- Nucleoside diphosphatase dGDP (NDP4): dGDP + H2O => H(+) + dGMP + phosphate [cytoplasm]. Genes: PF3D7_1349100 or PF3D7_1322000. EC 3.6.1.6
- Nucleoside-triphosphatase (ATP) (NTP1): ATP + H2O => ADP + H(+) + phosphate [cytoplasm]. Genes: PNPase. EC 3.6.4.13, 5.6.2.4, 3.6.4.12, 5.6.2.3
- Nucleoside diphosphatase GDP (NDP3): GDP + H2O => GMP + H(+) + phosphate [cytoplasm]. Genes: PF3D7_1349100 or PF3D7_1322000. EC 3.6.1.6
- Nucleoside-triphosphatase (CTP) (NTP5): CTP + H2O => CDP + H(+) + phosphate [cytoplasm]. Genes: PNPase. EC 3.6.1.5, 3.6.1.15
- Gp4Ghydrolase,assymetrically (GP4GH1): P(1),P(4)-bis(5'-guanosyl) tetraphosphate + H2O => GMP + GTP + 2 H(+) [cytoplasm]. Genes: Ap4AH. EC 3.6.1.17
- Ap4A hydrolase, asymmetrically (AP4AH1): P(1),P(4)-bis(5'-adenosyl) tetraphosphate + H2O => AMP + ATP + 2 H(+) [cytoplasm]. Genes: Ap4AH. EC 3.6.1.61, 3.6.1.17
- ADPribose diphosphatase (ADPRDP): ADP-beta-D-ribose + H2O => alpha-D-ribofuranose 5-phosphate + AMP + 2 H(+) [cytoplasm]. EC 3.6.1.13, 3.6.1.53
- Acylphosphatase (ACYP): (2R)-3-phospho-glyceroyl phosphate + H2O => H(+) + (2R)-3-phosphoglycerate + phosphate [cytoplasm]. Genes: PF3D7_1111500. EC 3.6.1.7
- ATP diphosphohydrolase (ATPH1): ATP + 2 H2O => AMP + 2 H(+) + 2 phosphate [cytoplasm]. Genes: E-NTPDase. EC 3.6.1.5
- Nucleoside diphosphatase ADP (NDP1): ADP + H2O => AMP + H(+) + phosphate [cytoplasm]. Genes: PNPase. EC 3.6.1.6, 3.6.1.5
- DUTP diphosphatase (DUTPDP): dUTP + H2O => diphosphate + H(+) + dUMP [cytoplasm]. Genes: dUTPase. EC 3.6.1.23
